A KEGG organism pathway
Organism: Methylobacterium aquaticum (Prokaryotes > Bacteria > Alphaproteobacteria > Methylobacterium)
The steps and any description are KEGG's general ones. This genome's genes are matched to them by orthology.

Reaction sequence 1:
1. Nitrate <=> Nitrite. Nitrite + Acceptor + H2O <=> Nitrate + Reduced acceptor (R00798, EC 1.7.99.-). Catalysed by assimilatory nitrate reductase catalytic subunit: bisC (Maq22A_c03280).
2. Nitrite => Ammonia. Ammonia + 2 H2O + 6 Oxidized ferredoxin <=> Nitrite + 6 Reduced ferredoxin + 6 H+ (R00790, EC 1.7.7.1). Catalysed by ferredoxin-nitrite reductase: cysI (Maq22A_c03270). Alternatively: Ammonia + 3 NAD+ + 2 H2O <=> Nitrite + 3 NADH + 3 H+ (R00787, EC 1.7.1.4). Catalysed by nitrite reductase [NAD(P)H] large subunit: nirB (Maq22A_c03265). Alternatively: Ammonia + 3 NADP+ + 2 H2O <=> Nitrite + 3 NADPH + 3 H+ (R00789, EC 1.7.1.4). Catalysed by nitrite reductase [NAD(P)H] large subunit: nirB.

Further reactions:
Ammonia => L-Glutamine. ATP + L-Glutamate + Ammonia <=> ADP + Orthophosphate + L-Glutamine (R00253, EC 6.3.1.2). Catalysed by glutamine synthetase: glnA (Maq22A_2p40200), glnA (Maq22A_c01825), glnA (Maq22A_c13135).
L-Glutamate <=> Ammonia. L-Glutamate + NAD+ + H2O <=> 2-Oxoglutarate + Ammonia + NADH + H+ (R00243, EC 1.4.1.2). Catalysed by glutamate dehydrogenase: Maq22A_c24540.
L-Glutamate <=> Ammonia. L-Glutamate + NADP+ + H2O <=> 2-Oxoglutarate + Ammonia + NADPH + H+ (R00248, EC 1.4.1.13). Catalysed by glutamate synthase (NADPH) large chain: gltB (Maq22A_c22730); glutamate synthase (NADPH) small chain: gltD (Maq22A_c22740).
L-Glutamine => L-Glutamate. 2 L-Glutamate + NADP+ <=> L-Glutamine + 2-Oxoglutarate + NADPH + H+ (R00114, EC 1.4.1.13). Catalysed by glutamate synthase (NADPH) large chain: gltB; glutamate synthase (NADPH) small chain: gltD.
CO2 => HCO3-. HCO3- + H+ <=> CO2 + H2O (R10092, EC 4.2.1.1). Catalysed by carbonic anhydrase: cynT (Maq22A_c01025), cynT (Maq22A_c19875), cynT (Maq22A_c21055); carbonic anhydrase: paaY (Maq22A_c16640).
HCO3- + Cyanate => Carbamate. Cyanate + H+ + HCO3- <=> CO2 + Carbamate (R03546, EC 4.2.1.104). Catalysed by cyanate lyase: cynS (Maq22A_1p31540), cynS (Maq22A_2p40090), cynS (Maq22A_c20315).
2-Nitropropane => Nitrite. Ethylnitronate + Oxygen + Reduced FMN <=> Acetaldehyde + Nitrite + FMN + H2O (R00025, EC 1.13.12.16). Catalysed by nitronate monooxygenase: Maq22A_c16900, Maq22A_c23870.
Formamide => Ammonia + Formate. Formamide + H2O <=> Formate + Ammonia (R00524, EC 3.5.1.49). Catalysed by formamidase: Maq22A_c21350.

Other genes on the map:
narK (Maq22A_c02010): MFS transporter [K02575]
tauA (Maq22A_2p40110): nitrate ABC transporter substrate-binding protein [K15576]
tauA (Maq22A_c03245): bicarbonate-binding protein [K15576]
tauC (Maq22A_2p40105): nitrate ABC transporter permease [K15577]
tauC (Maq22A_c03250): bicarbonate ABC transporter permease [K15577]
tauB (Maq22A_2p40100): nitrate ABC transporter ATPase [K15578; EC 7.3.2.4]
tauB (Maq22A_c03255): nitrate ABC transporter ATP-binding protein [K15578; EC 7.3.2.4]

Name of this pathway: Nitrogen metabolism - Methylobacterium aquaticum
KEGG pathway maqu00910
Class: Metabolism > Energy metabolism

The biological process of the nitrogen cycle is a complex interplay among different microorganisms catalyzing different reactions, where nitrogen is found in various oxidation states ranging from +5 in nitrate to -3 in ammonia. The core nitrogen cycle involves four reduction pathways and two oxidation pathways. Nitrogen fixation is the process of reducing atmospheric molecular nitrogen to ammonia, a biologically useful reduced form incorporated into amino acids and other vital compounds. The ability of fixing atmospheric nitrogen by the nitrogenase enzyme complex is present in restricted prokaryotes (diazotrophs). The other reduction pathways are assimilatory nitrate reduction and dissimilatory nitrate reduction both for conversion to ammonia, and denitrification. Denitrification is a respiration in which nitrate or nitrite is reduced as a terminal electron acceptor under low oxygen or anoxic conditions, producing gaseous nitrogen compounds (N2, NO and N2O) to the atmosphere. The two oxidation pathways are nitrification and anaerobic ammonium oxidation (anammox). Nitrification is the oxidation of ammonia (NH3) with oxygen into nitrite followed by the oxidation of nitrite into nitrate. The first step is performed by ammonia-oxidizing microorganisms (e.g., Nitrosomonas and Nitrosococcus) and the second step by nitrite-oxidizing microorganisms (e.g., Nitrobacter). Anammox is a biochemical process of oxidizing ammonium (NH4+) into dinitrogen gas (N2) using nitrite as an electron acceptor. It occurs in the anammoxosome, a membrane bound compartment inside the cytoplasm, of anammox bacteria (e.g., Planctomycetes).

Modules complete in this genome:
Assimilatory nitrate reduction, nitrate => ammonia (M00531)
